Selenocompound metabolism - Candidatus Vidania fulgoroideorum
KEGG pathway vfg00450
Organism: Candidatus Vidania fulgoroideorum (Prokaryotes > Bacteria > Betaproteobacteria > Vidania)
Genes are placed on KEGG's reference pathway by orthology. The organism may not use every step.
Only part of this genome's gene assignments is listed here.
Class: Metabolism > Metabolism of other amino acids

Reactions
L-Selenocystathionine => Selenohomocysteine. L-Selenocystathionine + H2O <=> Selenohomocysteine + Ammonia + Pyruvate (R04941, EC 4.4.1.13). Catalysed by cysteine-S-conjugate beta-lyase: C9I84_044.
Selenohomocysteine => L-Selenomethionine. Selenohomocysteine + 5-Methyltetrahydropteroyltri-L-glutamate <=> L-Selenomethionine + Tetrahydropteroyltri-L-glutamate (R09365, EC 2.1.1.14). Catalysed by 5-methyltetrahydropteroyltriglutamate--homocysteine methyltransferase: C9I84_042.
